Fatty acid biosynthesis in Lelliottia amnigena
Subsystem of Lelliottia_amnigena_S47_bc47__testmultiplegenomes_RAST_fbamodel_SEED_model (TheMEMOLab/SalmonMicrobialGenomeAtlas_SMGA), a genome-scale metabolic model of Lelliottia amnigena. It holds 35 reactions and 17 genes.
The model file names no subsystems; reactions are grouped by the subsystem or pathway that their identifiers have in BiGG, VMH, KEGG or MetaCyc, so a group may be only a fragment of its pathway.

1. (3R)-3-Hydroxybutanoyl-[acyl-carrier-protein] hydro-lyase (rxn05334_c0), EC 2.3.1.85, 2.3.1.86, 4.2.1.58
   (R)-3-Hydroxyoctanoyl-[acyl-carrier protein] <-> H2O + (2E)-Octenoyl-[acp]  (cytosol_0)
   Genes: Lelliottia_amnigena_S47_bc47__testmultiplegenomes.RAST.CDS.3006 or Lelliottia_amnigena_S47_bc47__testmultiplegenomes.RAST.CDS.2234

2. Octanoyl acyl carrier protein malonyl CoA C acyltransferasedecarboxylating oxoacyl and enoyl reducing (rxn05325_c0), EC 1.3.1.9, 2.3.1.86
   NADH + H+ + (2E)-Octenoyl-[acp] -> NAD + Octanoyl-ACP  (cytosol_0)
   Genes: Lelliottia_amnigena_S47_bc47__testmultiplegenomes.RAST.CDS.1137

3. Octanoyl acyl carrier protein malonyl acyl carrier protein C acyltransferase decarboxylating (rxn05343_c0), EC 2.3.1.179, 2.3.1.180, 2.3.1.41
   Octanoyl-ACP + Malonyl-acyl-carrierprotein- -> CO2 + 3-oxodecanoyl-acp + ACP  (cytosol_0)
   Genes: Lelliottia_amnigena_S47_bc47__testmultiplegenomes.RAST.CDS.275 or (Lelliottia_amnigena_S47_bc47__testmultiplegenomes.RAST.CDS.2071 or Lelliottia_amnigena_S47_bc47__testmultiplegenomes.RAST.CDS.2072)

4. (3R)-3-Hydroxydecanoyl-[acyl-carrier-protein]:NADP+ oxidoreductase (rxn05338_c0), EC 1.1.1.100, 2.3.1.85, 2.3.1.86
   NADP + (R)-3-Hydroxydecanoyl-[acyl-carrier protein] <-> NADPH + H+ + 3-oxodecanoyl-acp  (cytosol_0)
   Genes: Lelliottia_amnigena_S47_bc47__testmultiplegenomes.RAST.CDS.2074 or Lelliottia_amnigena_S47_bc47__testmultiplegenomes.RAST.CDS.498

5. Acyl carrier protein acetyltransferase (rxn05458_c0)
   CoA + H+ + hexadecanoyl-acp <-> Palmitoyl-CoA + ACP  (cytosol_0)
   Genes: Lelliottia_amnigena_S47_bc47__testmultiplegenomes.RAST.CDS.2075 or Lelliottia_amnigena_S47_bc47__testmultiplegenomes.RAST.CDS.4357 or Lelliottia_amnigena_S47_bc47__testmultiplegenomes.RAST.CDS.4356

6. Malonyl CoA acyl carrier protein S malonyltransferase (rxn05465_c0), EC 2.3.1.39, 2.3.1.85, 2.3.1.86
   H+ + Malonyl-CoA + ACP <-> CoA + Malonyl-acyl-carrierprotein-  (cytosol_0)
   Genes: Lelliottia_amnigena_S47_bc47__testmultiplegenomes.RAST.CDS.2073 or (Lelliottia_amnigena_S47_bc47__testmultiplegenomes.RAST.CDS.4357 or Lelliottia_amnigena_S47_bc47__testmultiplegenomes.RAST.CDS.4356 or Lelliottia_amnigena_S47_bc47__testmultiplegenomes.RAST.CDS.2075)

7. butyryl acyl carrier protein malonyl acyl carrier protein C acyltransferase decarboxylating (rxn05346_c0), EC 2.3.1.179, 2.3.1.180, 2.3.1.41
   Butyryl-ACP + Malonyl-acyl-carrierprotein- -> CO2 + 3-Oxohexanoyl-[acp] + ACP  (cytosol_0)
   Genes: Lelliottia_amnigena_S47_bc47__testmultiplegenomes.RAST.CDS.275 or (Lelliottia_amnigena_S47_bc47__testmultiplegenomes.RAST.CDS.2071 or Lelliottia_amnigena_S47_bc47__testmultiplegenomes.RAST.CDS.2072)

8. (3R)-3-Hydroxyhexanoyl-[acyl-carrier-protein]:NADP+ oxidoreductase (rxn05337_c0), EC 1.1.1.100, 2.3.1.85, 2.3.1.86
   NADP + D-3-Hydroxyhexanoyl-[acp] <-> NADPH + 3-Oxohexanoyl-[acp]  (cytosol_0)
   Genes: Lelliottia_amnigena_S47_bc47__testmultiplegenomes.RAST.CDS.2074 or Lelliottia_amnigena_S47_bc47__testmultiplegenomes.RAST.CDS.498

9. acetyl-CoA:[acyl-carrier-protein] S-acetyltransferase (rxn05349_c0), EC 2.3.1.179, 2.3.1.180, 2.3.1.38
   Acetyl-CoA + ACP <-> CoA + Acetyl-ACP  (cytosol_0)
   Genes: Lelliottia_amnigena_S47_bc47__testmultiplegenomes.RAST.CDS.2073

10. Acyl acyl carrier protein malonyl acyl carrier protein C acyltransferase decarboxylating (rxn05347_c0), EC 2.3.1.179, 2.3.1.180, 2.3.1.41
   Malonyl-acyl-carrierprotein- + Acetyl-ACP -> CO2 + Acetoacetyl-ACP + ACP  (cytosol_0)
   Genes: Lelliottia_amnigena_S47_bc47__testmultiplegenomes.RAST.CDS.275 or (Lelliottia_amnigena_S47_bc47__testmultiplegenomes.RAST.CDS.2071 or Lelliottia_amnigena_S47_bc47__testmultiplegenomes.RAST.CDS.2072)

11. (3R)-3-Hydroxybutanoyl-[acyl-carrier protein]:NADP+ oxidoreductase (rxn05339_c0), EC 1.1.1.100, 2.3.1.85, 2.3.1.86
   NADP + (R)-3-Hydroxybutanoyl-[acyl-carrier protein] <-> NADPH + Acetoacetyl-ACP  (cytosol_0)
   Genes: Lelliottia_amnigena_S47_bc47__testmultiplegenomes.RAST.CDS.2074 or Lelliottia_amnigena_S47_bc47__testmultiplegenomes.RAST.CDS.498

12. hexanoyl acyl carrier protein malonyl acyl carrier protein C acyltransferase decarboxylating (rxn05350_c0), EC 2.3.1.179, 2.3.1.180, 2.3.1.41
   H+ + Hexanoyl-ACP + Malonyl-acyl-carrierprotein- -> CO2 + 3-oxooctanoyl-acp + ACP  (cytosol_0)
   Genes: Lelliottia_amnigena_S47_bc47__testmultiplegenomes.RAST.CDS.275 or (Lelliottia_amnigena_S47_bc47__testmultiplegenomes.RAST.CDS.2071 or Lelliottia_amnigena_S47_bc47__testmultiplegenomes.RAST.CDS.2072)

13. (3R)-3-Hydroxyoctanoyl-[acyl-carrier-protein]:NADP+ oxidoreductase (rxn05341_c0), EC 1.1.1.100, 2.3.1.85, 2.3.1.86
   NADP + (R)-3-Hydroxyoctanoyl-[acyl-carrier protein] <-> NADPH + H+ + 3-oxooctanoyl-acp  (cytosol_0)
   Genes: Lelliottia_amnigena_S47_bc47__testmultiplegenomes.RAST.CDS.2074 or Lelliottia_amnigena_S47_bc47__testmultiplegenomes.RAST.CDS.498

14. FabH (rxn08766_c0), EC 2.3.1.180
   Acetyl-CoA + Malonyl-acyl-carrierprotein- -> CoA + CO2 + Acetoacetyl-ACP  (cytosol_0)
   Genes: Lelliottia_amnigena_S47_bc47__testmultiplegenomes.RAST.CDS.2076

15. Decanoyl acyl carrier protein malonyl acyl carrier protein C acyltransferase decarboxylating (rxn05348_c0), EC 2.3.1.179, 2.3.1.180, 2.3.1.41
   Decanoyl-ACP + Malonyl-acyl-carrierprotein- -> CO2 + 3-oxododecanoyl-acp + ACP  (cytosol_0)
   Genes: Lelliottia_amnigena_S47_bc47__testmultiplegenomes.RAST.CDS.275 or (Lelliottia_amnigena_S47_bc47__testmultiplegenomes.RAST.CDS.2072 or Lelliottia_amnigena_S47_bc47__testmultiplegenomes.RAST.CDS.2071)

16. (3R)-3-Hydroxydodecanoyl-[acyl-carrier-protein]:NADP+ oxidoreductase (rxn05340_c0), EC 1.1.1.100, 2.3.1.85, 2.3.1.86
   NADP + D-3-Hydroxydodecanoyl-[acp] <-> NADPH + 3-oxododecanoyl-acp  (cytosol_0)
   Genes: Lelliottia_amnigena_S47_bc47__testmultiplegenomes.RAST.CDS.2074 or Lelliottia_amnigena_S47_bc47__testmultiplegenomes.RAST.CDS.498

17. dodecanoyl acyl carrier protein malonyl acyl carrier protein C acyltransferase decarboxylating (rxn05345_c0), EC 2.3.1.179, 2.3.1.180, 2.3.1.41
   Dodecanoyl-ACP + Malonyl-acyl-carrierprotein- -> CO2 + 3-oxotetradecanoyl-acp + ACP  (cytosol_0)
   Genes: Lelliottia_amnigena_S47_bc47__testmultiplegenomes.RAST.CDS.275 or (Lelliottia_amnigena_S47_bc47__testmultiplegenomes.RAST.CDS.2072 or Lelliottia_amnigena_S47_bc47__testmultiplegenomes.RAST.CDS.2071)

18. 3R 3 Hydroxytetradecanoyl acyl carrier protein NADP plus oxidoreductase (rxn05342_c0), EC 1.1.1.100, 2.3.1.85, 2.3.1.86
   NADP + HMA <-> NADPH + 3-oxotetradecanoyl-acp  (cytosol_0)
   Genes: Lelliottia_amnigena_S47_bc47__testmultiplegenomes.RAST.CDS.2074 or Lelliottia_amnigena_S47_bc47__testmultiplegenomes.RAST.CDS.498

19. Tetradecanoyl acyl carrier protein malonyl acyl carrier protein C acyltransferase decarboxylating (rxn05344_c0), EC 2.3.1.179, 2.3.1.180, 2.3.1.41
   Myristoyl-ACP + Malonyl-acyl-carrierprotein- -> CO2 + 3-oxohexadecanoyl-acp + ACP  (cytosol_0)
   Genes: Lelliottia_amnigena_S47_bc47__testmultiplegenomes.RAST.CDS.275 or (Lelliottia_amnigena_S47_bc47__testmultiplegenomes.RAST.CDS.2071 or Lelliottia_amnigena_S47_bc47__testmultiplegenomes.RAST.CDS.2072)

20. (3R)-3-Hydroxypalmitoyl-[acyl-carrier-protein]:NADP+ oxidoreductase (rxn05336_c0), EC 1.1.1.100, 2.3.1.85, 2.3.1.86
   NADP + R-3-hydroxypalmitoyl-acyl-carrierprotein- <-> NADPH + 3-oxohexadecanoyl-acp  (cytosol_0)
   Genes: Lelliottia_amnigena_S47_bc47__testmultiplegenomes.RAST.CDS.2074 or Lelliottia_amnigena_S47_bc47__testmultiplegenomes.RAST.CDS.498

21. (3R)-3-Hydroxybutanoyl-[acyl-carrier-protein] hydro-lyase (rxn05329_c0), EC 4.2.1.58
   (R)-3-Hydroxybutanoyl-[acyl-carrier protein] <-> H2O + But-2-enoyl-[acyl-carrier protein]  (cytosol_0)
   Genes: Lelliottia_amnigena_S47_bc47__testmultiplegenomes.RAST.CDS.3006 or Lelliottia_amnigena_S47_bc47__testmultiplegenomes.RAST.CDS.2234

22. Butyryl acyl carrier protein malonyl CoA C acyltransferasedecarboxylating oxoacyl and enoyl reducing (rxn05322_c0), EC 1.3.1.9, 2.3.1.86
   NADH + 2 H+ + But-2-enoyl-[acyl-carrier protein] -> NAD + Butyryl-ACP  (cytosol_0)
   Genes: Lelliottia_amnigena_S47_bc47__testmultiplegenomes.RAST.CDS.1137

23. (3R)-3-Hydroxypalmitoyl-[acyl-carrier-protein] hydro-lyase (rxn05335_c0), EC 2.3.1.85, 2.3.1.86, 4.2.1.59
   HMA <-> H2O + (2E)-Tetradecenoyl-[acp]  (cytosol_0)
   Genes: Lelliottia_amnigena_S47_bc47__testmultiplegenomes.RAST.CDS.2234

24. Tetradecanoyl acyl carrier protein malonyl CoA C acyltransferasedecarboxylating oxoacyl and enoyl reducing (rxn05323_c0), EC 1.3.1.9, 2.3.1.86
   NADH + 2 H+ + (2E)-Tetradecenoyl-[acp] -> NAD + Myristoyl-ACP  (cytosol_0)
   Genes: Lelliottia_amnigena_S47_bc47__testmultiplegenomes.RAST.CDS.1137

25. (3R)-3-Hydroxybutanoyl-[acyl-carrier-protein] hydro-lyase (rxn05330_c0), EC 2.3.1.85, 2.3.1.86, 4.2.1.58
   D-3-Hydroxyhexanoyl-[acp] <-> H2O + (2E)-Hexenoyl-[acp]  (cytosol_0)
   Genes: Lelliottia_amnigena_S47_bc47__testmultiplegenomes.RAST.CDS.3006 or Lelliottia_amnigena_S47_bc47__testmultiplegenomes.RAST.CDS.2234

26. Hexanoyl acyl carrier protein malonyl CoA C acyltransferasedecarboxylating oxoacyl and enoyl reducing (rxn05326_c0), EC 1.3.1.9, 2.3.1.86
   NADH + H+ + (2E)-Hexenoyl-[acp] -> NAD + Hexanoyl-ACP  (cytosol_0)
   Genes: Lelliottia_amnigena_S47_bc47__testmultiplegenomes.RAST.CDS.1137

27. Palmitate:CoA ligase (AMP-forming) (rxn00947_c0), EC 6.2.1.3
   ATP + CoA + Palmitate -> PPi + AMP + H+ + Palmitoyl-CoA  (cytosol_0)
   Genes: Lelliottia_amnigena_S47_bc47__testmultiplegenomes.RAST.CDS.909 or Lelliottia_amnigena_S47_bc47__testmultiplegenomes.RAST.CDS.1757

28. (3R)-3-Hydroxybutanoyl-[acyl-carrier-protein] hydro-lyase (rxn05331_c0), EC 2.3.1.85, 2.3.1.86, 4.2.1.58
   D-3-Hydroxydodecanoyl-[acp] <-> H2O + (2E)-Dodecenoyl-[acp]  (cytosol_0)
   Genes: Lelliottia_amnigena_S47_bc47__testmultiplegenomes.RAST.CDS.3006 or Lelliottia_amnigena_S47_bc47__testmultiplegenomes.RAST.CDS.2234

29. Dodecanoyl acyl carrier protein malonyl CoA C acyltransferasedecarboxylating oxoacyl and enoyl reducing (rxn05324_c0), EC 1.3.1.9, 2.3.1.86
   NADH + 2 H+ + (2E)-Dodecenoyl-[acp] -> NAD + Dodecanoyl-ACP  (cytosol_0)
   Genes: Lelliottia_amnigena_S47_bc47__testmultiplegenomes.RAST.CDS.1137

30. Acetyl-CoA:carbon-dioxide ligase (ADP-forming) (rxn00533_c0), EC 6.4.1.2
   ATP + Acetyl-CoA + H2CO3 -> ADP + Phosphate + H+ + Malonyl-CoA  (cytosol_0)
   Genes: Lelliottia_amnigena_S47_bc47__testmultiplegenomes.RAST.CDS.3001 or Lelliottia_amnigena_S47_bc47__testmultiplegenomes.RAST.CDS.281

31. (3R)-3-Hydroxypalmitoyl-[acyl-carrier-protein] hydro-lyase (rxn05332_c0), EC 2.3.1.85, 2.3.1.86, 4.2.1.61
   R-3-hydroxypalmitoyl-acyl-carrierprotein- <-> H2O + (2E)-Hexadecenoyl-[acp]  (cytosol_0)
   Genes: Lelliottia_amnigena_S47_bc47__testmultiplegenomes.RAST.CDS.3006 or Lelliottia_amnigena_S47_bc47__testmultiplegenomes.RAST.CDS.2234

32. Hexadecanoyl acyl carrier protein malonyl CoA C acyltransferasedecarboxylating oxoacyl and enoyl reducing (rxn05328_c0), EC 1.3.1.9, 2.3.1.86
   NADH + H+ + (2E)-Hexadecenoyl-[acp] -> NAD + hexadecanoyl-acp  (cytosol_0)
   Genes: Lelliottia_amnigena_S47_bc47__testmultiplegenomes.RAST.CDS.1137

33. (3R)-3-Hydroxybutanoyl-[acyl-carrier-protein] hydro-lyase (rxn05333_c0), EC 2.3.1.85, 2.3.1.86, 4.2.1.58
   (R)-3-Hydroxydecanoyl-[acyl-carrier protein] <-> H2O + H+ + (2E)-Decenoyl-[acp]  (cytosol_0)
   Genes: Lelliottia_amnigena_S47_bc47__testmultiplegenomes.RAST.CDS.2234

34. Decanoyl acyl carrier protein malonyl CoA C acyltransferasedecarboxylating oxoacyl and enoyl reducing (rxn05327_c0), EC 1.3.1.9, 2.3.1.86
   NADH + 2 H+ + (2E)-Decenoyl-[acp] -> NAD + Decanoyl-ACP  (cytosol_0)
   Genes: Lelliottia_amnigena_S47_bc47__testmultiplegenomes.RAST.CDS.1137

35. decenoyl-[acyl-carrier-protein] delta2-trans-delta3-cis-isomerase (rxn07455_c0), EC 5.3.3.14
   (2E)-Decenoyl-[acp] <-> cis-3-Decenoyl-[acyl-carrier protein]  (cytosol_0)
   Genes: Lelliottia_amnigena_S47_bc47__testmultiplegenomes.RAST.CDS.2234 or Lelliottia_amnigena_S47_bc47__testmultiplegenomes.RAST.CDS.2234

Genes: Lelliottia_amnigena_S47_bc47__testmultiplegenomes.RAST.CDS.3006, Lelliottia_amnigena_S47_bc47__testmultiplegenomes.RAST.CDS.2234, Lelliottia_amnigena_S47_bc47__testmultiplegenomes.RAST.CDS.275, Lelliottia_amnigena_S47_bc47__testmultiplegenomes.RAST.CDS.2071, Lelliottia_amnigena_S47_bc47__testmultiplegenomes.RAST.CDS.2072, Lelliottia_amnigena_S47_bc47__testmultiplegenomes.RAST.CDS.1137, Lelliottia_amnigena_S47_bc47__testmultiplegenomes.RAST.CDS.2076, Lelliottia_amnigena_S47_bc47__testmultiplegenomes.RAST.CDS.2075, Lelliottia_amnigena_S47_bc47__testmultiplegenomes.RAST.CDS.4357, Lelliottia_amnigena_S47_bc47__testmultiplegenomes.RAST.CDS.4356, Lelliottia_amnigena_S47_bc47__testmultiplegenomes.RAST.CDS.2074, Lelliottia_amnigena_S47_bc47__testmultiplegenomes.RAST.CDS.498, Lelliottia_amnigena_S47_bc47__testmultiplegenomes.RAST.CDS.2073, Lelliottia_amnigena_S47_bc47__testmultiplegenomes.RAST.CDS.909, Lelliottia_amnigena_S47_bc47__testmultiplegenomes.RAST.CDS.1757, Lelliottia_amnigena_S47_bc47__testmultiplegenomes.RAST.CDS.3001, Lelliottia_amnigena_S47_bc47__testmultiplegenomes.RAST.CDS.281